Carbohydrate metabolism > trehalose metabolism > trehalose-6-phosphate phosphatase
Vanilla planifolia, MapMan bin assignment (PLAZA 5.0)

Identifier: 3.3.2
Parent bin: Carbohydrate metabolism > trehalose metabolism

Genes assigned to this bin (8):
HPP92_004302 HPP92_006002 HPP92_009243 HPP92_011228 HPP92_019312 HPP92_027252 HPP92_027418 HPP92_027685
